MapMan bin: Photosynthesis > photophosphorylation > chlororespiration > NADH dehydrogenase-like (NDH) complex > lumen subcomplex L > component PnsL5
Species: Asparagus officinalis
Database: MapMan bin assignment (PLAZA 5.0)
Identifier: 1.1.8.1.4.5
Parent bin: Photosynthesis > photophosphorylation > chlororespiration > NADH dehydrogenase-like (NDH) complex > lumen subcomplex L

Genes assigned to this bin (1):
- evm.TU.AsparagusV1_09.1407.V1.1
